Organism: Acer truncatum
Source: MapMan bin assignment (PLAZA 5.0)

Genes assigned to this bin (2):
- Atru.chr3.411
- Atru.chr5.2808

MapMan bin: RNA processing > mRNA silencing > miRNA pathway > AGO1-regulatory protein (SQN)
Identifier: 16.9.2.8
Parent bin: RNA processing > mRNA silencing > miRNA pathway
